Pathway: Nicotinate and nicotinamide metabolism - Erythrobacter litoralis DSM 8509
KEGG pathway elq00760
Organism: Erythrobacter litoralis DSM 8509 (Prokaryotes > Bacteria > Alphaproteobacteria > Erythrobacter)
The steps and any description are KEGG's general ones. This genome's genes are matched to them by orthology.
Class: Metabolism > Metabolism of cofactors and vitamins

## NAD biosynthesis, aspartate => quinolinate => NAD (module M00115, complete in this genome)
Step 1: L-Aspartate => Iminoaspartate. L-Aspartate + Oxygen <=> Iminoaspartate + Hydrogen peroxide (R00481, EC 1.4.3.16). Catalysed by L-aspartate oxidase: Ga0102493_11691.
Step 2: Iminoaspartate => Quinolinate. Quinolinate + 2 H2O + Orthophosphate <=> Iminoaspartate + Glycerone phosphate (R04292, EC 2.5.1.72). Catalysed by quinolinate synthase: Ga0102493_11394.
Step 3: Quinolinate => Nicotinate D-ribonucleotide. Nicotinate D-ribonucleotide + Diphosphate + CO2 <=> Quinolinate + 5-Phospho-alpha-D-ribose 1-diphosphate (R03348, EC 2.4.2.19). Catalysed by nicotinate-nucleotide pyrophosphorylase (carboxylating): Ga0102493_11868.
Step 4: Nicotinate D-ribonucleotide <=> Deamino-NAD+. ATP + Nicotinate D-ribonucleotide <=> Diphosphate + Deamino-NAD+ (R03005, EC 2.7.7.18). Catalysed by nicotinate-nucleotide adenylyltransferase: Ga0102493_11984.
Step 5: Deamino-NAD+ => NAD+. ATP + Deamino-NAD+ + L-Glutamine + H2O <=> AMP + Diphosphate + NAD+ + L-Glutamate (R00257, EC 6.3.5.1). Catalysed by NAD+ synthase (glutamine-hydrolysing): Ga0102493_112107.

## Nicotinate degradation, nicotinate => fumarate (module M00622, partly present)
Step 1: Nicotinate => 6-Hydroxynicotinate. Reaction R09473. No gene is listed for this step.
Step 2: 6-Hydroxynicotinate => 2,5-Dihydroxypyridine. Reaction R08764. No gene is listed for this step.
Step 3: 2,5-Dihydroxypyridine => N-Formylmaleamic acid. 2,5-Dihydroxypyridine + Oxygen <=> N-Formylmaleamic acid (R09125, EC 1.13.11.9). Catalysed by 2,5-dihydroxypyridine 5,6-dioxygenase: Ga0102493_111595.
Step 4: N-Formylmaleamic acid => Maleamate. Reaction R09126. No gene is listed for this step.
Step 5: Maleamate => Maleic acid. Maleic acid + Ammonia <=> Maleamate + H2O (R03540, EC 3.5.1.107). Catalysed by maleamate amidohydrolase: Ga0102493_11587, Ga0102493_11632.
Step 6: Maleic acid <=> Fumarate (R01087, EC 5.2.1.1). Catalysed by maleate isomerase: Ga0102493_113020.

## Further reactions
Succinate semialdehyde => Succinate. Succinate semialdehyde + NAD+ + H2O <=> Succinate + NADH + H+ (R00713, EC 1.2.1.16). Catalysed by succinate-semialdehyde dehydrogenase / glutarate-semialdehyde dehydrogenase: Ga0102493_111936, Ga0102493_112693.
Succinate semialdehyde => Succinate. Succinate semialdehyde + NADP+ + H2O <=> Succinate + NADPH + H+ (R00714, EC 1.2.1.16, 1.2.1.79). Catalysed by succinate-semialdehyde dehydrogenase / glutarate-semialdehyde dehydrogenase: Ga0102493_111936, Ga0102493_112693.
Nicotinate D-ribonucleotide => Nicotinate D-ribonucleoside. Nicotinate D-ribonucleotide + H2O <=> Nicotinate D-ribonucleoside + Orthophosphate (R03346, EC 3.1.3.5). Catalysed by 5'/3'-nucleotidase: Ga0102493_11376.
Deamino-NAD+ => Nicotinate D-ribonucleotide. Deamino-NAD+ + H2O <=> AMP + Nicotinate D-ribonucleotide (R03004, EC 3.6.1.22, 3.6.1.9). Catalysed by NAD+ diphosphatase: Ga0102493_112067; nucleoside triphosphate diphosphatase: Ga0102493_112503.
NAD+ => Nicotinamide D-ribonucleotide. NAD+ + H2O <=> AMP + Nicotinamide D-ribonucleotide (R00103, EC 3.6.1.22, 3.6.1.9). Catalysed by NAD+ diphosphatase: Ga0102493_112067; nucleoside triphosphate diphosphatase: Ga0102493_112503.
Nicotinamide D-ribonucleotide <=> NAD+. ATP + Nicotinamide D-ribonucleotide <=> Diphosphate + NAD+ (R00137, EC 2.7.7.18). Catalysed by nicotinate-nucleotide adenylyltransferase: Ga0102493_11984.
NAD+ => NADP+. ATP + NAD+ <=> ADP + NADP+ (R00104, EC 2.7.1.23). Catalysed by NAD+ kinase: Ga0102493_112464.
NAD+ => Nicotinamide. NAD+ + Histone N6-acetyl-L-lysine + H2O <=> Nicotinamide + Histone-L-lysine + O-Acetyl-ADP-ribose + H+ (R10633, EC 2.3.1.286). Catalysed by NAD-dependent protein deacetylase/lipoamidase: Ga0102493_111453.
NAD+ => Nicotinamide. NAD+ + Protein N6-acetyl-L-lysine + H2O <=> Nicotinamide + Protein lysine + O-Acetyl-ADP-ribose + H+ (R10634, EC 2.3.1.286). Catalysed by NAD-dependent protein deacetylase/lipoamidase: Ga0102493_111453.
NAD+ <=> NADP+. NADPH + NAD+ + H+ <=> NADP+ + NADH + H+ (R13176, EC 7.1.1.1). Catalysed by proton-translocating NAD(P)+ transhydrogenase subunit alpha: Ga0102493_1154, Ga0102493_1155; proton-translocating NAD(P)+ transhydrogenase subunit beta: Ga0102493_1153.
Nicotinamide D-ribonucleotide => Nicotinate D-ribonucleotide. Nicotinamide D-ribonucleotide + H2O <=> Nicotinate D-ribonucleotide + Ammonia (R02322, EC 3.5.1.42). Catalysed by nicotinamide-nucleotide amidase: Ga0102493_112320, Ga0102493_112494.
Nicotinamide D-ribonucleotide => Nicotinamide-beta-riboside. Nicotinamide D-ribonucleotide + H2O <=> Nicotinamide-beta-riboside + Orthophosphate (R02323, EC 3.1.3.5). Catalysed by 5'/3'-nucleotidase: Ga0102493_11376.

## Modules complete in this genome
NAD biosynthesis, aspartate => quinolinate => NAD (M00115)
